# Zbtb10
Organism: Mus musculus (translated from human by orthology)
Evidence: text mining, prediction, high-throughput screens or automatic expansion of pathway diagrams; not curated as such by hand
Identifier: E9Q8X5

Text-mined or predicted regulation:
- Hif1a (Hypoxia-inducible factor 1-alpha) regulates transcription of Zbtb10 [PAZAR, DoRothEA confidence D; PMID 21447827]
- Sp1 induces transcription of Zbtb10 [ExTRI; PMID 18006846]
- Sp3 (Transcription factor Sp3) induces transcription of Zbtb10 [ExTRI; PMID 18006846]
- Sp4 induces transcription of Zbtb10 [ExTRI; PMID 18006846]
- Transcription factors without a cited paper, each regulates transcription of Zbtb10: Arid2 [ReMap, DoRothEA confidence D]; Ctcf, E2f1, Egr1, Ets1, Fos, Foxa1, Gata2, Gata3, Mitf, Prdm14, Tfap2c [PAZAR, DoRothEA confidence D]